Organism: Setaria italica
Source: MapMan bin assignment (PLAZA 5.0)

Subgroup 1 (7):
Seita.1G318500, Seita.1G318600, Seita.3G091700, Seita.4G099100, Seita.5G196100, Seita.7G019600, Seita.7G199700

Subgroup 2 (7):
Seita.2G298700, Seita.6G248300, Seita.9G553000, Seita.8G074000, Seita.5G004100, Seita.3G084600, Seita.1G094300

MapMan bin: RNA biosynthesis > transcriptional regulation > NIN-like  transcription factor superfamily
Identifier: 15.5.6
Parent bin: RNA biosynthesis > transcriptional regulation
Child terms with annotated genes: RNA biosynthesis > transcriptional regulation > NIN-like  transcription factor superfamily > transcription factor (RKD) (7); RNA biosynthesis > transcriptional regulation > NIN-like  transcription factor superfamily > transcription factor (NLP) (7)
